L-valine biosynthesis in Pseudothauera rhizosphaerae

Class: Amino-acid biosynthesis. Proteins placed by automatic annotation (unreviewed entries).

Sub-pathway: L-valine from pyruvate
Step 1 of 4: acetolactate synthase (EC 2.2.1.6). Genes: E6O51_20865 (A0A4S4A963), ilvN (E6O51_20870, A0A4S4A9A1), ilvN (E6O51_05735, A0A4S4ARN3), ilvB (E6O51_05730, A0A4S4ARP9)
  2 pyruvate + H(+) = (2S)-2-acetolactate + CO2 [RHEA:25249]
Step 2 of 4: ketol-acid reductoisomerase (NADP(+)) (EC 1.1.1.86); ketol-acid reductoisomerase [NAD(P)(+)] (EC 1.1.1.383). Genes: ilvC (E6O51_20875, A0A4S4A981)
  (2R)-2,3-dihydroxy-3-methylbutanoate + NADP(+) = (2S)-2-acetolactate + NADPH + H(+) [RHEA:22068]
  (2R,3R)-2,3-dihydroxy-3-methylpentanoate + NADP(+) = (S)-2-ethyl-2-hydroxy-3-oxobutanoate + NADPH + H(+) [RHEA:13493]
Step 3 of 4: dihydroxy-acid dehydratase (EC 4.2.1.9). Genes: ilvD (E6O51_01810, A0A4S4AZA8)
  (2R)-2,3-dihydroxy-3-methylbutanoate = 3-methyl-2-oxobutanoate + H2O [RHEA:24809]
  (2R,3R)-2,3-dihydroxy-3-methylpentanoate = (S)-3-methyl-2-oxopentanoate + H2O [RHEA:27694]
Step 4 of 4: branched-chain-amino-acid transaminase (EC 2.6.1.42). Genes: ilvE (E6O51_20455, A0A4S4A9Q9)
  L-isoleucine + 2-oxoglutarate = (S)-3-methyl-2-oxopentanoate + L-glutamate [RHEA:24801]
  L-leucine + 2-oxoglutarate = 4-methyl-2-oxopentanoate + L-glutamate [RHEA:18321]
  L-valine + 2-oxoglutarate = 3-methyl-2-oxobutanoate + L-glutamate [RHEA:24813]
